A KEGG organism pathway
Organism: Klebsiella quasivariicola (Prokaryotes > Bacteria > Enterobacteria > Klebsiella)
Derived from the reference map by orthology, which does not show that the pathway is active here.
Only part of this genome's gene assignments is listed here.

Reactions:
- 2-Hydroxy-2,4-pentadienoate => 4-Hydroxy-2-oxopentanoate. 2-Hydroxy-2,4-pentadienoate + H2O <=> 4-Hydroxy-2-oxopentanoate (R02601, EC 4.2.1.80). Catalysed by 2-keto-4-pentenoate hydratase: B8P98_11805.
- 4-Hydroxy-2-oxopentanoate => Pyruvate + Acetaldehyde. Acetaldehyde + Pyruvate <=> 4-Hydroxy-2-oxopentanoate (R00750, EC 4.1.3.39). Catalysed by 4-hydroxy 2-oxovalerate aldolase: dmpG (B8P98_11815).
- Acetaldehyde => Acetyl-CoA. Acetaldehyde + CoA + NAD+ <=> Acetyl-CoA + NADH + H+ (R00228, EC 1.2.1.10). Catalysed by acetaldehyde dehydrogenase: B8P98_11810.

The pathway described above: Dioxin degradation - Klebsiella quasivariicola
KEGG pathway kqv00621
Class: Metabolism > Xenobiotics biodegradation and metabolism
